A KEGG organism pathway
Organism: Thermoleophilum album (Prokaryotes > Bacteria > Actinomycetota > Thermoleophilum)
Derived from the reference map by orthology, which does not show that the pathway is active here.

Reaction sequence 1:
1. beta-D-Glucose 6-phosphate => D-Glucono-1,5-lactone 6-phosphate. beta-D-Glucose 6-phosphate + NADP+ <=> D-Glucono-1,5-lactone 6-phosphate + NADPH + H+ (R02736, EC 1.1.1.363, 1.1.1.49). Catalysed by glucose-6-phosphate 1-dehydrogenase: zwf (JDY09_06675). Alternatively: beta-D-Glucose 6-phosphate + NAD+ <=> D-Glucono-1,5-lactone 6-phosphate + NADH + H+ (R10907, EC 1.1.1.363). Catalysed by glucose-6-phosphate 1-dehydrogenase: zwf.
2. D-Glucono-1,5-lactone 6-phosphate => 6-Phospho-D-gluconate. D-Glucono-1,5-lactone 6-phosphate + H2O <=> 6-Phospho-D-gluconate (R02035, EC 3.1.1.31). Catalysed by 6-phosphogluconolactonase: pgl (JDY09_06665).
3. 6-Phospho-D-gluconate => D-Ribulose 5-phosphate. 6-Phospho-D-gluconate + NADP+ <=> D-Ribulose 5-phosphate + CO2 + NADPH + H+ (R01528, EC 1.1.1.44). Catalysed by 6-phosphogluconate dehydrogenase: gnd (JDY09_06680). Alternatively: 6-Phospho-D-gluconate + NAD+ <=> D-Ribulose 5-phosphate + CO2 + NADH + H+ (R10221, EC 1.1.1.343). Catalysed by 6-phosphogluconate dehydrogenase: gnd.
4. D-Ribulose 5-phosphate <=> D-Xylulose 5-phosphate (R01529, EC 5.1.3.1). Catalysed by ribulose-phosphate 3-epimerase: rpe (JDY09_00880).
5. From the product of step 3: D-Ribulose 5-phosphate <=> D-Ribose 5-phosphate. D-Ribose 5-phosphate <=> D-Ribulose 5-phosphate (R01056, EC 5.3.1.6). Catalysed by ribose 5-phosphate isomerase A: rpiA (JDY09_03640); ribose 5-phosphate isomerase B: JDY09_00845.
6. D-Ribose 5-phosphate + D-Xylulose 5-phosphate <=> Sedoheptulose 7-phosphate + D-Glyceraldehyde 3-phosphate. Sedoheptulose 7-phosphate + D-Glyceraldehyde 3-phosphate <=> D-Ribose 5-phosphate + D-Xylulose 5-phosphate (R01641, EC 2.2.1.1). Catalysed by transketolase: tkt (JDY09_06690).
7. Sedoheptulose 7-phosphate + D-Glyceraldehyde 3-phosphate <=> D-Erythrose 4-phosphate + D-Fructose 6-phosphate (R08575, EC 2.2.1.2). Catalysed by transaldolase / glucose-6-phosphate isomerase: tal (JDY09_06685).
8. D-Erythrose 4-phosphate + D-Xylulose 5-phosphate <=> D-Fructose 6-phosphate + D-Glyceraldehyde 3-phosphate. D-Fructose 6-phosphate + D-Glyceraldehyde 3-phosphate <=> D-Erythrose 4-phosphate + D-Xylulose 5-phosphate (R01067, EC 2.2.1.1). Catalysed by transketolase: tkt.
9. D-Fructose 6-phosphate <=> alpha-D-Glucose 6-phosphate. alpha-D-Glucose 6-phosphate <=> D-Fructose 6-phosphate (R13199, EC 5.3.1.9). Catalysed by transaldolase / glucose-6-phosphate isomerase: tal; glucose/mannose-6-phosphate isomerase: JDY09_02575.
10. alpha-D-Glucose 6-phosphate <=> beta-D-Glucose 6-phosphate (R02739, EC 5.3.1.9). Catalysed by transaldolase / glucose-6-phosphate isomerase: tal; glucose/mannose-6-phosphate isomerase: JDY09_02575.

Further reactions:
- D-Fructose 6-phosphate => D-Fructose 1,6-bisphosphate. ATP + D-Fructose 6-phosphate <=> ADP + D-Fructose 1,6-bisphosphate (R00756, EC 2.7.1.11). Catalysed by ATP-dependent phosphofructokinase / diphosphate-dependent phosphofructokinase: JDY09_06030.
- D-Ribose 5-phosphate <=> 5-Phospho-alpha-D-ribose 1-diphosphate. ATP + D-Ribose 5-phosphate <=> AMP + 5-Phospho-alpha-D-ribose 1-diphosphate (R01049, EC 2.7.6.1). Catalysed by ribose-phosphate pyrophosphokinase: JDY09_01415.
- D-Fructose 6-phosphate <=> D-Fructose 1,6-bisphosphate. Diphosphate + D-Fructose 6-phosphate <=> Orthophosphate + D-Fructose 1,6-bisphosphate (R00764, EC 2.7.1.90). Catalysed by ATP-dependent phosphofructokinase / diphosphate-dependent phosphofructokinase: JDY09_06030.
- D-Fructose 1,6-bisphosphate => D-Fructose 6-phosphate. D-Fructose 1,6-bisphosphate + H2O <=> D-Fructose 6-phosphate + Orthophosphate (R00762, EC 3.1.3.11). Catalysed by fructose-1,6-bisphosphatase II: glpX (JDY09_01925).
- alpha-D-Glucose 6-phosphate <=> beta-D-Fructose 6-phosphate (R02740, EC 5.3.1.9). Catalysed by transaldolase / glucose-6-phosphate isomerase: tal; glucose/mannose-6-phosphate isomerase: JDY09_02575.
- D-Ribose <=> D-Ribose 5-phosphate. ATP + D-Ribose <=> ADP + D-Ribose 5-phosphate (R01051, EC 2.7.1.15). Catalysed by ribokinase: JDY09_01825.
- beta-D-Glucose <=> D-Glucono-1,5-lactone. beta-D-Glucose + NAD+ <=> D-Glucono-1,5-lactone + NADH + H+ (R01520, EC 1.1.1.47). Catalysed by glucose 1-dehydrogenase: JDY09_01695.
- beta-D-Glucose <=> D-Glucono-1,5-lactone. beta-D-Glucose + NADP+ <=> D-Glucono-1,5-lactone + NADPH + H+ (R01521, EC 1.1.1.47). Catalysed by glucose 1-dehydrogenase: JDY09_01695.
- Deoxyribose <=> 2-Deoxy-D-ribose 5-phosphate. 2-Deoxy-D-ribose 5-phosphate + ADP <=> Deoxyribose + ATP (R02750, EC 2.7.1.15). Catalysed by ribokinase: JDY09_01825.

The pathway described above: Pentose phosphate pathway - Thermoleophilum album
KEGG pathway talu00030
Class: Metabolism > Carbohydrate metabolism

The pentose phosphate pathway is a process of glucose turnover that produces NADPH as reducing equivalents and pentoses as essential parts of nucleotides. There are two different phases in the pathway. One is irreversible oxidative phase in which glucose-6P is converted to ribulose-5P by oxidative decarboxylation, and NADPH is generated. The other is reversible non-oxidative phase in which phosphorylated sugars are interconverted to generate xylulose-5P, ribulose-5P, and ribose-5P. Phosphoribosyl pyrophosphate (PRPP) formed from ribose-5P is an activated compound used in the biosynthesis of histidine and purine/pyrimidine nucleotides. This pathway map also shows the Entner-Doudoroff pathway where 6-P-gluconate is dehydrated and then cleaved into pyruvate and glyceraldehyde-3P.

Modules complete in this genome:
- Pentose phosphate pathway (Pentose phosphate cycle) (M00004)
- PRPP biosynthesis, ribose-5P => PRPP (M00005)
- Pentose phosphate pathway, oxidative phase, glucose-6P => ribulose-5P (M00006)
- Pentose phosphate pathway, non-oxidative phase, fructose-6P => ribose-5P (M00007)
